Sulfate assimilation in Eumeta japonica

Class: Sulfur metabolism. Proteins placed by automatic annotation (unreviewed entries).

Member: sulfate adenylyltransferase (EC 2.7.7.4). Genes: EVAR_61736_1 (A0A4C1YII9)
  sulfate + ATP + H(+) = adenosine 5'-phosphosulfate + diphosphate [RHEA:18133]
